L-proline biosynthesis in Methylacidimicrobium tartarophylax

Class: Amino-acid biosynthesis. Proteins placed by automatic annotation (unreviewed entries).

Sub-pathway: L-glutamate 5-semialdehyde from L-glutamate
Step 1 of 2: glutamate 5-kinase (EC 2.7.2.11). Genes: proB (MAMT_01419, A0A5E6ML94)
  L-glutamate + ATP = L-glutamyl 5-phosphate + ADP [RHEA:14877]
Step 2 of 2: glutamate-5-semialdehyde dehydrogenase (EC 1.2.1.41). Genes: proA (MAMT_01420, A0A5E6MC64)
  L-glutamate 5-semialdehyde + phosphate + NADP(+) = L-glutamyl 5-phosphate + NADPH + H(+) [RHEA:19541]
